Oxidative phosphorylation in Aeromicrobium marinum DSM 15272

Class: Energy metabolism. Proteins placed by automatic annotation (unreviewed entries).

Member: cytochrome-c oxidase (EC 7.1.1.9). Genes: ctaD (HMPREF0063_11093, E2SAN5)
  4 Fe(II)-[cytochrome c] + O2 + 8 H(+)(in) = 4 Fe(III)-[cytochrome c] + 2 H2O + 4 H(+)(out) [RHEA:11436]
